# Mismatch repair - Nonomuraea gerenzanensis
KEGG pathway ngn03430
Organism: Nonomuraea gerenzanensis (Prokaryotes > Bacteria > Actinomycetota > Nonomuraea)
The steps and any description are KEGG's general ones. This genome's genes are matched to them by orthology.
Only part of this genome's gene assignments is listed here.
Class: Genetic Information Processing > Replication and repair

[Genes]
- ligA (LCN96_48040): DNA ligase (NAD+) [K01972; EC 6.5.1.2]
- ligA (LCN96_51825): DNA ligase (NAD+) [K01972; EC 6.5.1.2]
- dnaE (LCN96_18500): DNA polymerase III subunit alpha [K02337; EC 2.7.7.7]
- dnaE (LCN96_29980): DNA polymerase III subunit alpha [K02337; EC 2.7.7.7]
- dnaN (LCN96_00010): DNA polymerase III subunit beta [K02338; EC 2.7.7.7]
- dnaN (LCN96_37400): DNA polymerase III subunit beta [K02338; EC 2.7.7.7]
- dnaN (LCN96_55855): DNA polymerase III subunit beta [K02338; EC 2.7.7.7]
- holA (LCN96_11970): DNA polymerase III subunit delta [K02340; EC 2.7.7.7]
- LCN96_02805: single-stranded DNA-binding protein [K03111]
- LCN96_36375: single-stranded DNA-binding protein [K03111]
- LCN96_44070: single-stranded DNA-binding protein [K03111]
- LCN96_55935: single-stranded DNA-binding protein [K03111]
- xseA (LCN96_49945): exodeoxyribonuclease VII large subunit [K03601; EC 3.1.11.6]
- LCN96_49965: exodeoxyribonuclease VII small subunit [K03602; EC 3.1.11.6]
- LCN96_49120: ATP-dependent DNA helicase UvrD2 [K03657; EC 5.6.2.4]
- LCN96_49160: ATP-dependent helicase [K03657; EC 5.6.2.4]
